Amino acid metabolism > degradation > branched-chain amino acid > branched-chain alpha-keto acid dehydrogenase complex > dihydrolipoamide dehydrogenase component E3
Panicum hallii, MapMan bin assignment (PLAZA 5.0)

Identifier: 4.2.7.2.3
Parent bin: Amino acid metabolism > degradation > branched-chain amino acid > branched-chain alpha-keto acid dehydrogenase complex

Genes assigned to this bin (2):
- Pahal.3G129900
- Pahal.5G380500
